One subsystem of EMBL GEMs Treponema caldarium DSM 7334, a genome-scale metabolic model of Treponema caldarium DSM 7334: 27 reactions and 10 genes.
The model file names no subsystems; reactions are grouped by the subsystem or pathway that their identifiers have in BiGG, VMH, KEGG or MetaCyc, so a group may be only a fragment of its pathway.

- Acetyl-CoA + ATP + Bicarbonate → ADP + H+ + Malonyl-CoA + Phosphate in the cytosol. Acetyl-CoA carboxylase (EC 6.4.1.2), encoded by WP_013969457.1 and WP_013969458.1 and WP_013969459.1 and WP_013969460.1.
- Acyl carrier protein + Malonyl-CoA ⇌ Coenzyme A + Malonyl-[acyl-carrier protein] in the cytosol. Malonyl-CoA-ACP transacylase (EC 2.3.1.86), encoded by WP_013969452.1 or (WP_013968861.1 and WP_013969452.1).
- Acetyl-ACP + H+ + Malonyl-[acyl-carrier protein] → Acyl carrier protein + Acetoacetyl-ACP + CO2 in the cytosol. Beta-ketoacyl-ACP synthase (EC 2.3.1.86), encoded by WP_013969451.1 or WP_013969454.1.
- Acyl carrier protein + Acetyl-CoA ⇌ Acetyl-ACP + Coenzyme A in the cytosol. Acetyl-CoA ACP transacylase (EC 2.3.1.86), encoded by WP_013969451.1 or WP_013969454.1 or (WP_013968861.1 and WP_013969451.1).
- Acetyl-CoA + H+ + Malonyl-[acyl-carrier protein] → Acetoacetyl-ACP + CO2 + Coenzyme A in the cytosol. Beta-ketoacyl-ACP synthase (2) (EC 2.3.1.180), encoded by WP_013969451.1 or WP_013969454.1.
- H+ + Malonyl-[acyl-carrier protein] → Acetyl-ACP + CO2 in the cytosol. Malonyl-ACP decarboxylase (EC 4.1.1.87), encoded by WP_013969451.1 or WP_013969454.1.
- Tetradecenoyl-CoA (n-C14:1CoA) ⇌ Trans-Tetradec-2-enoyl-CoA in the cytosol. 3-cis-2-trans-enoyl-CoA isomerase (EC 5.3.3.8), encoded by WP_013968626.1.
- Hexadecenoyl-CoA (n-C16:1CoA) ⇌ Trans-Hexadec-2-enoyl-CoA in the cytosol. 3-cis-2-trans-enoyl-CoA isomerase (EC 5.3.3.8), encoded by WP_013968626.1.
- Octadecenoyl-CoA (n-C18:1CoA) ⇌ Trans-Octadec-2-enoyl-CoA in the cytosol. 3-cis-2-trans-enoyl-CoA isomerase (EC 5.3.3.8), encoded by WP_013968626.1.
- H2O + 0.02 CDPdiacylglycerol (E coli) → CMP + 2 H+ + 0.02 Phosphatidate (E.coli) in the cytosol. CDP-Diacylglycerol pyrophostatase (Ecoli), no gene assigned.
- CTP + H+ + 0.02 Phosphatidate (E.coli) ⇌ Diphosphate + 0.02 CDPdiacylglycerol (E coli) in the cytosol. CDP-Diacylglycerol synthetase (Ecoli), encoded by WP_013968874.1.
- Acetoacetyl-CoA + H+ + Nicotinamide adenine dinucleotide - reduced ⇌ (S)-3-Hydroxybutanoyl-CoA + Nicotinamide adenine dinucleotide in the cytosol. 3-hydroxyacyl-CoA dehydrogenase (acetoacetyl-CoA) (EC 1.1.1.35), no gene assigned.
- (S)-3-Hydroxybutanoyl-CoA + Nicotinamide adenine dinucleotide → Acetoacetyl-CoA + H+ + Nicotinamide adenine dinucleotide - reduced in the cytosol. 3-hydroxyacyl-CoA dehydrogenase (acetoacetyl-CoA) (EC 1.1.1.35), encoded by WP_013968626.1.
- 3-Oxohexanoyl-CoA + H+ + Nicotinamide adenine dinucleotide - reduced ⇌ (S)-3-Hydroxyhexanoyl-CoA + Nicotinamide adenine dinucleotide in the cytosol. 3-hydroxyacyl-CoA dehydrogenase (3-oxohexanoyl-CoA) (EC 1.1.1.35), no gene assigned.
- (S)-3-Hydroxyhexanoyl-CoA + Nicotinamide adenine dinucleotide → 3-Oxohexanoyl-CoA + H+ + Nicotinamide adenine dinucleotide - reduced in the cytosol. 3-hydroxyacyl-CoA dehydrogenase (3-oxohexanoyl-CoA) (EC 1.1.1.35), encoded by WP_013968626.1.
- 3-Oxooctanoyl-CoA + H+ + Nicotinamide adenine dinucleotide - reduced ⇌ (S)-3-Hydroxyoctanoyl-CoA + Nicotinamide adenine dinucleotide in the cytosol. 3-hydroxyacyl-CoA dehydrogenase (3-oxooctanoyl-CoA) (EC 1.1.1.35), no gene assigned.
- (S)-3-Hydroxyoctanoyl-CoA + Nicotinamide adenine dinucleotide → 3-Oxooctanoyl-CoA + H+ + Nicotinamide adenine dinucleotide - reduced in the cytosol. 3-hydroxyacyl-CoA dehydrogenase (3-oxooctanoyl-CoA) (EC 1.1.1.35), encoded by WP_013968626.1.
- 3-Oxodecanoyl-CoA + H+ + Nicotinamide adenine dinucleotide - reduced ⇌ (S)-3-Hydroxydecanoyl-CoA + Nicotinamide adenine dinucleotide in the cytosol. 3-hydroxyacyl-CoA dehydrogenase (3-oxodecanoyl-CoA) (EC 1.1.1.35), no gene assigned.
- (S)-3-Hydroxydecanoyl-CoA + Nicotinamide adenine dinucleotide → 3-Oxodecanoyl-CoA + H+ + Nicotinamide adenine dinucleotide - reduced in the cytosol. 3-hydroxyacyl-CoA dehydrogenase (3-oxodecanoyl-CoA) (EC 1.1.1.35), encoded by WP_013968626.1.
- 3-Oxododecanoyl-CoA + H+ + Nicotinamide adenine dinucleotide - reduced ⇌ (S)-3-Hydroxydodecanoyl-CoA + Nicotinamide adenine dinucleotide in the cytosol. 3-hydroxyacyl-CoA dehydrogenase (3-oxododecanoyl-CoA) (EC 1.1.1.35), no gene assigned.
- (S)-3-Hydroxydodecanoyl-CoA + Nicotinamide adenine dinucleotide → 3-Oxododecanoyl-CoA + H+ + Nicotinamide adenine dinucleotide - reduced in the cytosol. 3-hydroxyacyl-CoA dehydrogenase (3-oxododecanoyl-CoA) (EC 1.1.1.35), encoded by WP_013968626.1.
- 3-Oxotetradecanoyl-CoA + H+ + Nicotinamide adenine dinucleotide - reduced ⇌ (S)-3-Hydroxytetradecanoyl-CoA + Nicotinamide adenine dinucleotide in the cytosol. 3-hydroxyacyl-CoA dehydrogenase (3-oxotetradecanoyl-CoA) (EC 1.1.1.35), no gene assigned.
- (S)-3-Hydroxytetradecanoyl-CoA + Nicotinamide adenine dinucleotide → 3-Oxotetradecanoyl-CoA + H+ + Nicotinamide adenine dinucleotide - reduced in the cytosol. 3-hydroxyacyl-CoA dehydrogenase (3-oxotetradecanoyl-CoA) (EC 1.1.1.35), encoded by WP_013968626.1.
- 3-Oxohexadecanoyl-CoA + H+ + Nicotinamide adenine dinucleotide - reduced ⇌ (S)-3-Hydroxyhexadecanoyl-CoA + Nicotinamide adenine dinucleotide in the cytosol. 3-hydroxyacyl-CoA dehydrogenase (3-oxohexadecanoyl-CoA) (EC 1.1.1.35), no gene assigned.
- (S)-3-Hydroxyhexadecanoyl-CoA + Nicotinamide adenine dinucleotide → 3-Oxohexadecanoyl-CoA + H+ + Nicotinamide adenine dinucleotide - reduced in the cytosol. 3-hydroxyacyl-CoA dehydrogenase (3-oxohexadecanoyl-CoA) (EC 1.1.1.35), encoded by WP_013968626.1.
- 3-Oxooctadecanoyl-CoA + H+ + Nicotinamide adenine dinucleotide - reduced ⇌ (S)-3-Hydroxyoctadecanoyl-CoA + Nicotinamide adenine dinucleotide in the cytosol. 3-hydroxyacyl-CoA dehydrogenase (3-oxooctadecanoyl-CoA), peroxisomal (EC 1.1.1.35), no gene assigned.
- (S)-3-Hydroxyoctadecanoyl-CoA + Nicotinamide adenine dinucleotide → 3-Oxooctadecanoyl-CoA + H+ + Nicotinamide adenine dinucleotide - reduced in the cytosol. 3-hydroxyacyl-CoA dehydrogenase (3-oxooctadecanoyl-CoA) (EC 1.1.1.35), encoded by WP_013968626.1.

Genes: WP_013969457.1, WP_013969458.1, WP_013969459.1, WP_013969460.1, WP_013969451.1, WP_013969454.1, WP_013968861.1, WP_013968626.1, WP_013968874.1, WP_013969452.1

Subsystem: Membrane Lipid Metabolism